7,8-dihydroneopterin triphosphate biosynthesis in Mycolicibacterium chubuense NBB4

Class: Cofactor biosynthesis. Proteins placed by automatic annotation (unreviewed entries).

Sub-pathway: 7,8-dihydroneopterin triphosphate from GTP
Step 1 of 1: GTP cyclohydrolase I (EC 3.5.4.16). Genes: folE (Mycch_4721, I4BQ65)
  GTP + H2O = 7,8-dihydroneopterin 3'-triphosphate + formate + H(+) [RHEA:17473]
